MapMan bin: Protein homeostasis > ubiquitin-proteasome system > ubiquitin-fold protein deconjugation > SUMO deconjugation > peptidase (DeSI)
Species: Miscanthus sinensis
Database: MapMan bin assignment (PLAZA 5.0)
Identifier: 19.2.3.2.5
Parent bin: Protein homeostasis > ubiquitin-proteasome system > ubiquitin-fold protein deconjugation > SUMO deconjugation

Genes assigned to this bin (4):
- Misin01G204200
- Misin07G540000
- Misin02G192600
- MisinT139200
